Ubiquinone biosynthesis in Mergibacter septicus

Class: Cofactor biosynthesis. Proteins placed by automatic annotation (unreviewed entries).

Member: 4-hydroxybenzoate polyprenyltransferase (EC 2.5.1.39). Genes: ubiA (CEP48_06255, A0A8D4LMH4)
  all-trans-octaprenyl diphosphate + 4-hydroxybenzoate = 4-hydroxy-3-(all-trans-octaprenyl)benzoate + diphosphate [RHEA:27782]
Member: 2-methoxy-6-polyprenyl-1,4-benzoquinol methylase (EC 2.1.1.201); demethylmenaquinone methyltransferase (EC 2.1.1.163). Genes: ubiE (CEP48_04660, A0A8D4IYH2)
  a 2-methoxy-6-(all-trans-polyprenyl)benzene-1,4-diol + S-adenosyl-L-methionine = a 5-methoxy-2-methyl-3-(all-trans-polyprenyl)benzene-1,4-diol + S-adenosyl-L-homocysteine + H(+) [RHEA:28286]
  a 2-demethylmenaquinol + S-adenosyl-L-methionine = a menaquinol + S-adenosyl-L-homocysteine + H(+) [RHEA:42640]
Member: 4-hydroxy-3-polyprenylbenzoate decarboxylase (EC 4.1.1.98). Genes: ubiD (CEP48_05365, A0A8D4IXH7)
  a 4-hydroxy-3-(all-trans-polyprenyl)benzoate + H(+) = a 2-(all-trans-polyprenyl)phenol + CO2 [RHEA:41680]
Member: 3-demethylubiquinol 3-O-methyltransferase (EC 2.1.1.64); 2-polyprenyl-6-hydroxyphenol methylase (EC 2.1.1.222). Genes: ubiG (CEP48_02180, A0A8D4IX80)
  a 3-demethylubiquinol + S-adenosyl-L-methionine = a ubiquinol + S-adenosyl-L-homocysteine + H(+) [RHEA:44380]
  a 3-(all-trans-polyprenyl)benzene-1,2-diol + S-adenosyl-L-methionine = a 2-methoxy-6-(all-trans-polyprenyl)phenol + S-adenosyl-L-homocysteine + H(+) [RHEA:31411]
Other members. Genes: CEP48_01595 (A0A8D4IZI6), ubiF (CEP48_02465, A0A8D4IZP9), ubiK (CEP48_01770, A0A8D4LNF1), CEP48_01590 (A0A8E3MBS9), ubiB (CEP48_04650, A0A8E3MG13), ubiJ (CEP48_04655, A0A8E3MGI7)
